Vesicle trafficking
Durio zibethinus, MapMan bin assignment (PLAZA 5.0)

Identifier: 22
Child terms with annotated genes: Vesicle trafficking > ER export trafficking (69); Vesicle trafficking > Golgi-ER retrograde trafficking (64); Vesicle trafficking > post-Golgi trafficking (493); Vesicle trafficking > endocytic trafficking (111); Vesicle trafficking > exocytic trafficking (78)

Vesicle trafficking > ER export trafficking (69):
Duzib212G0323, Duzib084G1257, Duzib177G0985, Duzib128G1078, Duzib138G0955, Duzib187G0121, Duzib093G2058, Duzib212G0633, Duzib147G0368, Duzib052G0018, Duzib132G0370, Duzib041G0337, Duzib151G0904, Duzib211G0235, Duzib268G0329, Duzib211G0312, Duzib213G0046, Duzib151G0270, Duzib177G0187, Duzib248G0828, Duzib041G0132, Duzib084G0052, Duzib133G0532, Duzib151G1068, Duzib177G1077,
Duzib205G0847, Duzib151G0790, Duzib093G0596, Duzib093G2166, Duzib128G0460, Duzib106G1933, Duzib248G0425, Duzib212G0394, Duzib068G0990, Duzib150G0006, Duzib268G0007, Duzib138G1653, Duzib268G0655, Duzib170G0107, Duzib251G0427, Duzib106G0849, Duzib052G0804, Duzib264G0854, Duzib268G1692, Duzib151G1169, Duzib251G0628, Duzib213G0021, Duzib133G0303, Duzib052G0206, Duzib212G0622,
Duzib170G0827, Duzib068G0089, Duzib268G1826, Duzib052G0886, Duzib264G0123, Duzib138G0400, Duzib205G1022, Duzib133G0356, Duzib068G1086, Duzib138G1678, Duzib116G0873, Duzib187G1707, Duzib128G1196, Duzib106G0566, Duzib133G0892, Duzib106G1558, Duzib093G1201, Duzib268G0645, Duzib205G0876

Vesicle trafficking > Golgi-ER retrograde trafficking (64):
Duzib268G0498, Duzib235G1539, Duzib235G0609, Duzib187G1306, Duzib168G1430, Duzib138G1537, Duzib192G0255, Duzib068G0008, Duzib170G1176, Duzib160G0755, Duzib187G0469, Duzib151G0663, Duzib147G1236, Duzib264G1079, Duzib132G0843, Duzib211G0196, Duzib248G1257, Duzib041G0296, Duzib248G1041, Duzib187G0285, Duzib132G0667, Duzib132G0301, Duzib235G0424, Duzib138G0013, Duzib132G0187,
Duzib235G0384, Duzib052G0592, Duzib093G1998, Duzib211G0398, Duzib192G1012, Duzib160G0015, Duzib213G0427, Duzib205G0399, Duzib093G0069, Duzib205G1908, Duzib235G1265, Duzib140G0001, Duzib268G0710, Duzib248G1196, Duzib248G0413, Duzib248G1334, Duzib192G0572, Duzib132G0601, Duzib132G0965, Duzib147G0397, Duzib235G1456, Duzib084G0529, Duzib205G0557, Duzib205G1840, Duzib192G0649,
Duzib052G0072, Duzib041G0722, Duzib150G0346, Duzib138G1622, Duzib150G1359, Duzib177G0762, Duzib264G0492, Duzib248G0028, Duzib052G0952, Duzib147G1338, Duzib160G0522, Duzib212G0967, Duzib151G0987, Duzib151G0959

Vesicle trafficking > post-Golgi trafficking (493):
Duzib128G2030, Duzib133G0888, Duzib212G0582, Duzib093G0287, Duzib268G0263, Duzib168G0437, Duzib128G1186, Duzib138G0267, Duzib187G0329, Duzib041G0090, Duzib150G0591, Duzib106G1866, Duzib138G0125, Duzib212G0895, Duzib205G0825, Duzib235G0960, Duzib147G1293, Duzib128G0774, Duzib168G1525, Duzib248G1189, Duzib211G0460, Duzib041G0271, Duzib213G0443, Duzib106G1169, Duzib168G1080,
Duzib168G1193, Duzib128G0389, Duzib128G0710, Duzib093G0378, Duzib264G1083, Duzib084G1299, Duzib128G1061, Duzib041G0585, Duzib084G0470, Duzib116G0544, Duzib133G1427, Duzib248G1634, Duzib251G0196, Duzib093G1710, Duzib264G0369, Duzib147G0857, Duzib168G0446, Duzib192G0584, Duzib160G0836, Duzib068G1303, Duzib268G0317, Duzib160G0549, Duzib147G0259, Duzib160G0577, Duzib205G0965,
Duzib187G1129, Duzib248G0199, Duzib268G0711, Duzib235G1330, Duzib192G0038, Duzib187G0814, Duzib128G0992, Duzib147G0106, Duzib168G1399, Duzib147G0726, Duzib168G0006, Duzib192G0856, Duzib248G1475, Duzib248G1520, Duzib187G1288, Duzib248G0206, Duzib052G1024, Duzib235G0074, Duzib052G0859, Duzib132G0712, Duzib106G0104, Duzib052G1203, Duzib187G1777, Duzib052G0004, Duzib084G0627,
Duzib235G1444, Duzib168G0991, Duzib170G1132, Duzib106G1592, Duzib264G1087, Duzib192G0047, Duzib205G0502, Duzib268G0778, Duzib147G0190, Duzib170G0927, Duzib132G1259, Duzib041G0764, Duzib168G0896, Duzib052G0134, Duzib168G1099, Duzib068G0774, Duzib084G1104, Duzib251G0656, Duzib160G0652, Duzib187G1528, Duzib150G0964, Duzib147G0628, Duzib147G1500, Duzib205G0508, Duzib187G0290,
Duzib138G1770, Duzib133G0648, Duzib151G0336, Duzib068G0398, Duzib052G0913, Duzib168G0841, Duzib170G0942, Duzib128G1739, Duzib168G1694, Duzib133G0248, Duzib041G0052, Duzib133G0584, Duzib160G0305, Duzib264G0440, Duzib150G0395, Duzib052G0551, Duzib268G1221, Duzib093G1391, Duzib177G0003, Duzib212G0752, Duzib093G1305, Duzib170G0077, Duzib084G0730, Duzib248G0142, Duzib268G1532,
Duzib068G0752, Duzib084G0084, Duzib132G0237, Duzib116G0724, Duzib160G0861, Duzib264G1151, Duzib084G0756, Duzib187G0039, Duzib205G0023, Duzib049G0001, Duzib212G0821, Duzib114G0300, Duzib041G0098, Duzib187G1570, Duzib248G0786, Duzib093G0325, Duzib150G1268, Duzib248G0991, Duzib106G0186, Duzib133G0395, Duzib093G0050, Duzib248G0273, Duzib128G0297, Duzib150G1430, Duzib235G0621,
Duzib132G0396, Duzib211G0591, Duzib264G0333, Duzib177G0172, Duzib052G0147, Duzib168G0862, Duzib132G0874, Duzib205G0798, Duzib192G1005, Duzib084G1168, Duzib268G0481, Duzib268G1745, Duzib093G1169, Duzib147G0669, Duzib150G0075, Duzib106G1462, Duzib147G0432, Duzib160G0224, Duzib168G1435, Duzib160G0605, Duzib084G0647, Duzib116G0813, Duzib251G0466, Duzib147G1087, Duzib132G0462,
Duzib268G1727, Duzib128G1442, Duzib205G0211, Duzib106G0141, Duzib116G0673, Duzib192G0574, Duzib211G0623, Duzib264G0908, Duzib268G1077, Duzib268G1628, Duzib093G0618, Duzib235G1125, Duzib114G0575, Duzib268G1760, Duzib150G0943, Duzib235G1059, Duzib147G1012, Duzib235G1305, Duzib177G1035, Duzib106G1380, Duzib268G0259, Duzib151G0913, Duzib160G0569, Duzib248G0016, Duzib187G0269,
Duzib133G1122, Duzib268G0325, Duzib093G0116, Duzib128G0276, Duzib150G0949, Duzib128G0717, Duzib052G0538, Duzib268G0117, Duzib114G1007, Duzib150G1295, Duzib235G0827, Duzib128G1879, Duzib192G0949, Duzib168G1735, Duzib052G0025, Duzib138G0174, Duzib150G0209, Duzib150G1556, Duzib138G1342, Duzib052G0443, Duzib093G0958, Duzib133G0477, Duzib235G1443, Duzib151G0372, Duzib248G0363,
Duzib168G1281, Duzib192G0908, Duzib151G1012, Duzib128G0484, Duzib192G0924, Duzib114G0846, Duzib187G1787, Duzib187G1522, Duzib205G0362, Duzib177G0533, Duzib133G1308, Duzib192G0093, Duzib235G1382, Duzib212G0900, Duzib093G1115, Duzib268G1421, Duzib106G0320, Duzib093G1925, Duzib192G0033, Duzib251G0378, Duzib147G0078, Duzib213G0204, Duzib106G1936, Duzib138G1526, Duzib068G0309,
Duzib170G1073, Duzib138G1548, Duzib160G0474, Duzib133G0305, Duzib114G0212, Duzib133G0275, Duzib177G0292, Duzib187G1369, Duzib170G0108, Duzib068G0467, Duzib251G0481, Duzib170G0165, Duzib205G1750, Duzib160G0818, Duzib168G1338, Duzib128G0324, Duzib151G0419, Duzib251G0802, Duzib264G1290, Duzib205G1803, Duzib192G0786, Duzib264G0612, Duzib268G0340, Duzib114G0277, Duzib068G1039,
Duzib128G0649, Duzib138G0674, Duzib187G1581, Duzib160G0560, Duzib187G1890, Duzib132G0319, Duzib251G0593, Duzib106G0693, Duzib132G0374, Duzib093G1930, Duzib264G1000, Duzib205G1153, Duzib205G0875, Duzib041G0491, Duzib205G0779, Duzib052G0652, Duzib251G0569, Duzib106G1206, Duzib128G0600, Duzib114G0700, Duzib213G0104, Duzib264G0874, Duzib132G0640, Duzib133G0011, Duzib116G0957,
Duzib116G0669, Duzib147G0584, Duzib150G0091, Duzib150G1668, Duzib177G1198, Duzib235G1370, Duzib150G1304, Duzib132G1018, Duzib268G1149, Duzib248G0733, Duzib177G0974, Duzib213G0714, Duzib084G1378, Duzib187G0631, Duzib138G1478, Duzib211G0149, Duzib170G0868, Duzib168G0482, Duzib084G1382, Duzib068G1200, Duzib041G0338, Duzib168G0979, Duzib133G0790, Duzib132G1056, Duzib151G0316,
Duzib205G0929, Duzib168G1215, Duzib147G0506, Duzib160G0593, Duzib187G0083, Duzib147G0638, Duzib052G0099, Duzib251G0787, Duzib150G0807, Duzib133G0581, Duzib116G0219, Duzib248G1511, Duzib235G0440, Duzib187G1070, Duzib205G1679, Duzib133G0716, Duzib128G0224, Duzib235G0416, Duzib248G0899, Duzib187G0535, Duzib192G0701, Duzib147G1563, Duzib128G0123, Duzib168G0512, Duzib151G0196,
Duzib264G0008, Duzib160G0245, Duzib177G0604, Duzib106G0109, Duzib235G0920, Duzib264G0726, Duzib187G1416, Duzib084G0019, Duzib114G0250, Duzib116G0816, Duzib138G1631, Duzib106G0749, Duzib187G1222, Duzib268G0543, Duzib132G0054, Duzib138G1541, Duzib268G1416, Duzib150G0506, Duzib177G0031, Duzib052G0822, Duzib052G0160, Duzib106G1596, Duzib187G0396, Duzib106G0928, Duzib138G0261,
Duzib093G0392, Duzib248G0128, Duzib147G1016, Duzib248G0895, Duzib212G0085, Duzib133G0509, Duzib138G1525, Duzib106G1760, Duzib192G0812, Duzib151G1077, Duzib213G0069, Duzib151G0905, Duzib251G0010, Duzib235G0154, Duzib133G1125, Duzib106G1368, Duzib114G0342, Duzib114G0264, Duzib150G1316, Duzib128G0628, Duzib093G1661, Duzib132G0539, Duzib212G0529, Duzib138G1700, Duzib213G0386,
Duzib235G0959, Duzib147G0027, Duzib187G0196, Duzib160G0367, Duzib212G0613, Duzib248G0286, Duzib106G0041, Duzib106G1353, Duzib114G0420, Duzib160G0471, Duzib168G2182, Duzib235G0761, Duzib138G1723, Duzib138G1676, Duzib106G1263, Duzib268G0905, Duzib168G0800, Duzib192G0560, Duzib213G0074, Duzib138G0388, Duzib138G1575, Duzib187G0151, Duzib248G0039, Duzib151G0193, Duzib235G0642,
Duzib138G0438, Duzib251G0500, Duzib248G0061, Duzib093G2054, Duzib093G0571, Duzib052G0660, Duzib128G0261, Duzib235G1126, Duzib093G0691, Duzib268G0312, Duzib106G0268, Duzib268G0365, Duzib052G0946, Duzib160G0370, Duzib264G0114, Duzib192G0228, Duzib128G1291, Duzib248G0586, Duzib235G0216, Duzib248G0305, Duzib248G0721, Duzib138G0478, Duzib138G1574, Duzib187G1002, Duzib084G0246,
Duzib093G0100, Duzib084G0192, Duzib177G1138, Duzib168G0844, Duzib128G0706, Duzib235G1486, Duzib192G0683, Duzib213G0210, Duzib068G0655, Duzib147G1708, Duzib187G0901, Duzib093G0819, Duzib187G1290, Duzib052G0928, Duzib170G0992, Duzib168G2005, Duzib268G0677, Duzib084G0876, Duzib132G0297, Duzib041G0476, Duzib192G0083, Duzib177G0386, Duzib133G1123, Duzib147G0365, Duzib128G1282,
Duzib114G0136, Duzib170G0447, Duzib251G0272, Duzib192G0880, Duzib106G0183, Duzib150G0327, Duzib211G0596, Duzib170G0149, Duzib068G0098, Duzib147G1573, Duzib150G0644, Duzib150G0900, Duzib170G0781, Duzib268G0725, Duzib068G1360, Duzib177G1184, Duzib106G1565, Duzib084G0310

Vesicle trafficking > endocytic trafficking (111):
- Duzib052G0940
- Duzib068G1343
- Duzib068G1410
- Duzib084G0374
- Duzib084G0821
- Duzib084G1223
- Duzib093G0283
- Duzib093G0781
- Duzib093G0924
- Duzib093G1682
- Duzib093G1696
- Duzib093G2185
- Duzib106G0367
- Duzib106G0431
- Duzib106G0477
- Duzib106G0702
- Duzib106G1154
- Duzib106G1403
- Duzib106G1693
- Duzib106G2047
- Duzib114G0429
- Duzib114G0839
- Duzib116G0321
- Duzib116G0338
- Duzib116G0729
- Duzib116G0772
- Duzib128G0277
- Duzib128G1841
- Duzib128G1972
- Duzib132G0008
- Duzib132G0093
- Duzib133G0107
- Duzib133G0644
- Duzib133G0919
- Duzib133G1217
- Duzib133G1254
- Duzib133G1368
- Duzib138G0972
- Duzib138G1610
- Duzib147G1566
- Duzib147G1701
- Duzib150G0276
- Duzib150G0310
- Duzib150G0315
- Duzib150G0349
- Duzib150G0715
- Duzib150G0735
- Duzib150G1039
- Duzib150G1519
- Duzib151G0868
- Duzib151G1064
- Duzib160G0023
- Duzib160G0032
- Duzib160G0347
- Duzib168G0586
- Duzib168G1447
- Duzib168G1450
- Duzib168G1911
- Duzib168G2031
- Duzib168G2081
- Duzib168G2268
- Duzib168G2293
- Duzib170G0103
- Duzib170G0122
- Duzib170G0340
- Duzib170G0655
- Duzib177G0189
- Duzib187G0186
- Duzib187G0355
- Duzib187G0688
- Duzib187G0995
- Duzib187G1276
- Duzib187G1429
- Duzib187G1578
- Duzib187G1612
- Duzib187G1615
- Duzib187G1736
- Duzib187G1898
- Duzib192G0140
- Duzib192G0173
- Duzib192G0299
- Duzib192G0554
- Duzib192G0932
- Duzib205G0051
- Duzib205G0235
- Duzib205G0370
- Duzib205G1348
- Duzib211G0208
- Duzib212G0925
- Duzib213G0140
- Duzib213G0257
- Duzib235G0290
- Duzib235G0788
- Duzib235G0801
- Duzib235G1231
- Duzib235G1241
- Duzib248G0121
- Duzib248G1033
- Duzib248G1113
- Duzib248G1489
- Duzib251G0017
- Duzib251G0021
- Duzib251G0337
- Duzib264G0533
- Duzib268G0082
- Duzib268G0492
- Duzib268G0742
- Duzib268G0837
- Duzib268G0868
- Duzib268G1062
- Duzib268G1267

Vesicle trafficking > exocytic trafficking (78):
- Duzib041G0357
- Duzib052G0768
- Duzib068G0584
- Duzib068G0821
- Duzib068G0846
- Duzib068G0940
- Duzib068G1102
- Duzib084G0180
- Duzib084G0296
- Duzib084G1094
- Duzib093G0565
- Duzib093G0639
- Duzib093G0841
- Duzib093G0937
- Duzib093G1140
- Duzib106G0493
- Duzib106G0767
- Duzib106G1289
- Duzib106G1418
- Duzib106G1630
- Duzib106G1676
- Duzib114G0598
- Duzib114G0979
- Duzib116G0402
- Duzib116G0691
- Duzib116G0821
- Duzib128G0148
- Duzib128G0433
- Duzib128G1294
- Duzib128G1517
- Duzib128G1845
- Duzib132G0869
- Duzib133G0299
- Duzib138G0643
- Duzib138G0691
- Duzib147G0248
- Duzib147G0280
- Duzib147G0893
- Duzib150G0495
- Duzib150G0804
- Duzib150G1095
- Duzib160G0168
- Duzib160G0238
- Duzib160G0694
- Duzib168G1733
- Duzib168G1779
- Duzib168G1795
- Duzib170G1135
- Duzib177G0300
- Duzib177G0661
- Duzib177G0896
- Duzib177G1114
- Duzib187G0247
- Duzib187G0338
- Duzib187G1187
- Duzib187G1200
- Duzib187G1632
- Duzib192G0054
- Duzib192G0066
- Duzib192G0149
- Duzib192G0391
- Duzib192G0567
- Duzib192G0897
- Duzib205G0971
- Duzib205G1313
- Duzib205G1629
- Duzib211G0090
- Duzib211G0324
- Duzib235G0277
- Duzib235G0528
- Duzib235G0677
- Duzib235G0720
- Duzib235G1131
- Duzib248G0910
- Duzib248G1533
- Duzib251G0805
- Duzib264G0494
- Duzib268G0923
